Organism: Hymenobacter swuensis DY53, genome GCF_000576555.1 (Bacteroidota); 6 of 16 orthologous groups of one pathway present.

- RpoA, DNA-directed RNA polymerase, alpha subunit/40 kD subunit (COG0202): HSW_RS18670 (WP_044003229.1, 329 aa)
- RpoB, DNA-directed RNA polymerase, beta subunit/140 kD subunit (COG0085): HSW_RS18845 (WP_197032010.1, 1291 aa)
- RpoC, DNA-directed RNA polymerase, beta' subunit/160 kD subunit (COG0086): HSW_RS18840 (WP_044003261.1, 1450 aa)
- RpoD, DNA-directed RNA polymerase, sigma subunit (sigma70/sigma32) (COG0568): HSW_RS11665 (WP_022823752.1, 287 aa)
- RpoE, DNA-directed RNA polymerase specialized sigma subunit, sigma24 family (COG1595): HSW_RS00935 (WP_262489377.1, 198 aa), HSW_RS02210 (WP_044000652.1, 193 aa), HSW_RS03395 (WP_044000835.1, 211 aa), HSW_RS04035 (WP_231501351.1, 201 aa), HSW_RS05030 (WP_044001076.1, 204 aa), HSW_RS05515 (WP_044001146.1, 167 aa), HSW_RS07105 (WP_044001382.1, 171 aa), HSW_RS08365 (WP_044001557.1, 184 aa), HSW_RS09585 (WP_044001754.1, 183 aa), HSW_RS10240 (WP_044001852.1, 191 aa), HSW_RS10260 (WP_052346322.1, 204 aa), HSW_RS10345 (WP_197031986.1, 194 aa), HSW_RS12435 (WP_044002195.1, 194 aa), HSW_RS13820 (WP_044002412.1, 185 aa), HSW_RS14200 (WP_155832986.1, 182 aa), HSW_RS15815 (WP_044002707.1, 196 aa), HSW_RS18050 (WP_231501316.1, 200 aa), HSW_RS18470 (WP_044003199.1, 189 aa), HSW_RS18940 (WP_044003276.1, 217 aa), HSW_RS19075 (WP_052346621.1, 229 aa), HSW_RS21445 (WP_044003798.1, 205 aa), HSW_RS22175 (WP_052346755.1, 211 aa)
- RpoN, DNA-directed RNA polymerase specialized sigma subunit, sigma54 homolog (COG1508): HSW_RS02060 (WP_044000631.1, 527 aa)
Not found in this genome: RpoE (COG3343), RpoEps (COG5503), RpoF (COG1460), RpoZ (COG1758), FliA (COG1191), RPB5 (COG2012), RPB7 (COG1095), RPB9 (COG1594), RPB11 (COG1761), RPC10 (COG1996)

Pathway or system: RNA polymerase.
